Organism: Moraxella lacunata. Proteins placed by automatic annotation (unreviewed entries).

Sub-pathway: protein N(6)-(lipoyl)lysine from octanoyl-[acyl-carrier-protein]
Step 1 of 2: lipoyl(octanoyl) transferase (EC 2.3.1.181). Genes: lipB (NCTC7911_01572, A0A378QH17)
  octanoyl-[ACP] + L-lysyl-[protein] = N(6)-octanoyl-L-lysyl-[protein] + holo-[ACP] + H(+) [RHEA:17665]
Step 2 of 2: lipoyl synthase (EC 2.8.1.8). Genes: lipA (NCTC7911_00140, A0A378QCZ3)
  [[Fe-S] cluster scaffold protein carrying a second [4Fe-4S](2+) cluster] + N(6)-octanoyl-L-lysyl-[protein] + 2 oxidized [2Fe-2S]-[ferredoxin] + 2 S-adenosyl-L-methionine + 4 H(+) = [[Fe-S] cluster scaffold protein] + N(6)-[(R)-dihydrolipoyl]-L-lysyl-[protein] + 4 Fe(3+) + 2 hydrogen sulfide + 2 5'-deoxyadenosine + 2 L-methionine + 2 reduced [2Fe-2S]-[ferredoxin] [RHEA:16585]

Pathway: protein lipoylation via endogenous pathway (protein modification) in Moraxella lacunata.
